EMBL GEMs Pseudomonas pelagia CL AP6: Lipids
Organism: Pseudomonas pelagia CL AP6
5 reactions and 3 genes.
The model file names no subsystems; reactions are grouped by the subsystem or pathway that their identifiers have in BiGG, VMH, KEGG or MetaCyc, so a group may be only a fragment of its pathway.

- Acetyl-CoA + Decanoyl CoA <=> 3-Oxododecanoyl-CoA + CoA in the cytosol. Acetyl CoA C acyltransferase  decanoyl CoA (EC 2.3.1.16), encoded by WP_022963274.1.
- Acetyl-CoA + Dodecanoyl CoA n C120CoA <=> 3-Oxotetradecanoyl-CoA + CoA in the cytosol. Acetyl CoA C acyltransferase  dodecanoyl CoA, encoded by WP_022963274.1.
- O2 + 2 2-Methylbutanoyl-CoA => 2 H2O + 2 Trans-2-Methylbut-2-enoyl-CoA in the cytosol. Acyl CoA dehydrogenase  2 methylbutnoyl CoA (EC 1.3.99.2), encoded by WP_022962215.1.
- NAD+ + Decanoyl CoA <=> Trans-Dec-2-enoyl-CoA + H+ + NADH in the cytosol. Acyl CoA dehydrogenase  decanoyl CoA (EC 1.1.1, 1.3.99.3), encoded by WP_022964147.1.
- NAD+ + Dodecanoyl CoA n C120CoA <=> H+ + NADH + Trans Dodec 2 enoyl CoA in the cytosol. Acyl CoA dehydrogenase  dodecanoyl CoA, encoded by WP_022964147.1.